A KEGG organism pathway
Organism: Streptomyces peucetius subsp. caesius (Prokaryotes > Bacteria > Actinomycetota > Streptomyces)
Genes are placed on KEGG's reference pathway by orthology. The organism may not use every step.

Reactions:
- Chorismate => 2-Amino-2-deoxyisochorismate. 2-Amino-2-deoxyisochorismate + L-Glutamate <=> Chorismate + L-Glutamine (R08956, EC 2.6.1.86). Catalysed by 2-amino-4-deoxychorismate synthase: CGZ69_09165.
- Chorismate => Anthranilate. Chorismate + L-Glutamine <=> Anthranilate + Pyruvate + L-Glutamate (R00986, EC 4.1.3.27). Catalysed by anthranilate synthase component I: CGZ69_08775.

This pathway is Phenazine biosynthesis - Streptomyces peucetius subsp. caesius.
KEGG pathway speu00405
Class: Metabolism > Biosynthesis of other secondary metabolites
